Siroheme biosynthesis in Paenibacillus lemnae

Class: Porphyrin-containing compound metabolism. Proteins placed by automatic annotation (unreviewed entries).

Sub-pathway: sirohydrochlorin from precorrin-2
Step 1 of 1: precorrin-2 dehydrogenase (EC 1.3.1.76). Genes: HII30_05770 (A0A848M6S4)
  precorrin-2 + NAD(+) = sirohydrochlorin + NADH + 2 H(+) [RHEA:15613]
